# Cellular respiration > oxidative phosphorylation > ATP synthase complex > membrane MF0 subcomplex > subunit c

Organism: Miscanthus sinensis
Source: MapMan bin assignment (PLAZA 5.0)

Genes assigned to this bin (3):
- Misin07G534700
- Misin08G127800
- Misin09G136400

Identifier: 2.4.6.1.3
Parent bin: Cellular respiration > oxidative phosphorylation > ATP synthase complex > membrane MF0 subcomplex
